One subsystem of KBase model GCF_000473305.1, a genome-scale metabolic model of Bacteroidales bacterium CF: 17 reactions and 11 genes.
The model file names no subsystems; reactions are grouped by the subsystem or pathway that their identifiers have in BiGG, VMH, KEGG or MetaCyc, so a group may be only a fragment of its pathway.

- ATP + Shikimate ⇌ ADP + H+ + 3-phosphoshikimate in the cytosol. ATP:shikimate 3-phosphotransferase (EC 2.7.1.71), encoded by BRDCF_RS07590.
- Phosphoenolpyruvate + 3-phosphoshikimate ⇌ Phosphate + 5-O--1-Carboxyvinyl-3-phosphoshikimate in the cytosol. Phosphoenolpyruvate:3-phosphoshikimate 5-O-(1-carboxyvinyl)-transferase (EC 2.5.1.19), encoded by BRDCF_RS10040.
- 5-O--1-Carboxyvinyl-3-phosphoshikimate → Phosphate + Chorismate in the cytosol. 5-O-(1-Carboxyvinyl)-3-phosphoshikimate phosphate-lyase (chorismate-forming) (EC 4.2.3.5), encoded by BRDCF_RS10045.
- NH3 + Chorismate → H2O + Pyruvate + H+ + Anthranilate in the cytosol. chorismate pyruvate-lyase (amino-accepting; anthranilate-forming) (EC 4.1.3.27), no gene assigned.
- Anthranilate + PRPP → PPi + H+ + N-5-phosphoribosyl-anthranilate in the cytosol. N-(5-Phospho-D-ribosyl)anthranilate:pyrophosphate phosphoribosyl-transferase (EC 2.4.2.18), no gene assigned.
- N-5-phosphoribosyl-anthranilate → 1-(2-carboxyphenylamino)-1-deoxyribulose 5-phosphate in the cytosol. N-(5-Phospho-beta-D-ribosyl)anthranilate ketol-isomerase (EC 5.3.1.24), no gene assigned.
- H+ + 1-(2-carboxyphenylamino)-1-deoxyribulose 5-phosphate → H2O + CO2 + Indoleglycerol phosphate in the cytosol. 1-(2-Carboxyphenylamino)-1-deoxy-D-ribulose-5-phosphate carboxy-lyase(cyclizing) (EC 4.1.1.48), no gene assigned.
- Indoleglycerol phosphate → Glyceraldehyde3-phosphate + indol in the cytosol. (1S,2R)-1-C-(indol-3-yl)glycerol 3-phosphate D-glyceraldehyde-3-phosphate-lyase (EC 4.1.2.8, 4.2.1.20), no gene assigned.
- Chorismate → Prephenate in the cytosol. Chorismate pyruvatemutase (EC 5.4.99.5), no gene assigned.
- NAD + Prephenate → NADH + CO2 + p-hydroxyphenylpyruvate in the cytosol. Prephenate:NAD+ oxidoreductase(decarboxylating) (EC 1.3.1.12), encoded by BRDCF_RS03240.
- NADP + Prephenate → NADPH + CO2 + p-hydroxyphenylpyruvate in the cytosol. Prephenate:NADP+ oxidoreductase(decarboxylating) (EC 1.3.1.13), encoded by BRDCF_RS03240.
- H+ + Prephenate → H2O + CO2 + Phenylpyruvate in the cytosol. prephenate hydro-lyase (decarboxylating; phenylpyruvate-forming) (EC 4.2.1.51, 4.2.1.91), encoded by BRDCF_RS03250.
- Oxaloacetate + Pretyrosine ⇌ L-Aspartate + Prephenate in the cytosol. L-arogenate:2-oxoglutarate aminotransferase (EC 2.6.1.57, 2.6.1.78), encoded by BRDCF_RS03245.
- NADP + Shikimate ⇌ NADPH + H+ + 3-Dehydroshikimate in the cytosol. Shikimate:NADP+ 3-oxidoreductase (EC 1.1.1.25, 1.1.1.282), encoded by BRDCF_RS07610.
- H2O + Phosphoenolpyruvate + D-Erythrose4-phosphate → Phosphate + DAHP in the cytosol. Phosphoenolpyruvate:D-erythrose-4-phosphate C-(1-carboxyvinyl)transferase (phosphate hydrolysing, 2-carboxy-2-oxoethyl-forming) (EC 2.5.1.54, 4.1.2.15), encoded by BRDCF_RS03235 and BRDCF_RS01530.
- DAHP → Phosphate + 5-Dehydroquinate in the cytosol. 2-Dehydro-3-deoxy-D-arabino-heptonate 7-phosphate phosphate-lyase (cyclyzing) (EC 4.2.3.4), encoded by BRDCF_RS10035.
- 5-Dehydroquinate → H2O + 3-Dehydroshikimate in the cytosol. 3-Dehydroquinate hydro-lyase (EC 4.2.1.10), encoded by BRDCF_RS03230.

Subsystem: Phenylalanine, tyrosine and tryptophan biosynthesis